O-Antigen repeat unit biosynthesis - Pectobacterium polaris
KEGG pathway ppoa00542
Organism: Pectobacterium polaris (Prokaryotes > Bacteria > Enterobacteria > Pectobacterium)
The steps and any description are KEGG's general ones. This genome's genes are matched to them by orthology.
Only part of this genome's gene assignments is listed here.
Class: Metabolism > Glycan biosynthesis and metabolism

O-antigen is a repetitive glycan polymer synthesized as the most variable part in the lipopolysaccharide (LPS) biosynthesis (map00541). Structural diversity of O-antigen repeat units results from genetic diversity as summarized here for completely sequenced Escherichia coli genomes, many of which are for pathogenic strains.

## Genes
* BJK05_01690: undecaprenyl-phosphate alpha-N-acetylglucosaminyl 1-phosphate transferase [K02851; EC 2.7.8.33, 2.7.8.35]
* BJK05_15040: undecaprenyl-phosphate alpha-N-acetylglucosaminyl 1-phosphate transferase [K02851; EC 2.7.8.33, 2.7.8.35]
